Glutamine biosynthesis in Lactiplantibacillus plantarum ZJ316

Genome GCF_000338115.2 (Bacilli); 2 of 6 orthologous groups present.

- GdhA, Glutamate dehydrogenase (COG0334; EC 1.4.1.2;EC 1.4.1.4): ZJ316_RS05750 (WP_015380050.1, 451 aa)
- GlnA, Glutamine synthetase (COG0174; EC 6.3.1.2): ZJ316_RS07620 (WP_015380264.1, 448 aa)
Not found in this genome: GltB1 (COG0067), GltB2 (COG0069), GltB3 (COG0070), GltD (COG0493)
